One subsystem of EMBL GEMs Devosia limi DSM 17137, a genome-scale metabolic model of Devosia limi DSM 17137: 3 reactions and 3 genes.
The model file names no subsystems; reactions are grouped by the subsystem or pathway that their identifiers have in BiGG, VMH, KEGG or MetaCyc, so a group may be only a fragment of its pathway.

1. Acyl Carrier Protein Synthase, EC 3.6.1.-
   CoA + H2O → 2 H+ + Pantetheine 4'-phosphate + Adenosine 3',5'-bisphosphate  (cytosol)
   Genes: WP_052950404.1

2. Oxygen Independent coproporphyrinogen-III oxidase
   2 S-Adenosyl-L-methionine + Coproporphyrinogen III + 2 NADPH + 2 Ferredoxin (oxidized form 4:2) → 2 CO2 + 2 5'-Deoxyadenosine + 2 H+ + 2 L-Methionine + 2 NADP+ + Protoporphyrinogen IX + 2 Ferredoxin (reduced form 4:2)  (cytosol)
   Genes: WP_082094004.1

3. 2C-methyl-D-erythritol 2,4 cyclodiphosphate dehydratase
   2-C-methyl-D-erythritol 2,4-cyclodiphosphate + H+ + Ferredoxin (reduced form 4:2) → 1-hydroxy-2-methyl-2-(E)-butenyl 4-diphosphate + H2O + Ferredoxin (oxidized form 4:2)  (cytosol)
   Genes: WP_046134578.1

Subsystem: Vitamins and Cofactor Biosynthesis